A KEGG organism pathway
Organism: Pseudomonas beijingensis (Prokaryotes > Bacteria > other Gammaproteobacteria > Pseudomonas)
The steps and any description are KEGG's general ones. This genome's genes are matched to them by orthology.
Only part of this genome's gene assignments is listed here.

## Reactions
5-Aminopentanoate <=> 5-Oxopentanoate. 5-Aminopentanoate + 2-Oxoglutarate <=> 5-Oxopentanoate + L-Glutamate (R02274, EC 2.6.1.48). Catalysed by 4-aminobutyrate aminotransferase / (S)-3-amino-2-methylpropionate transaminase / 5-aminovalerate transaminase: gabT (PSH84_18920); 5-aminovalerate/4-aminobutyrate aminotransferase: gabT (PSH84_05450).
Glutarate => Glutaryl-CoA. Glutarate + Succinyl-CoA <=> Glutaryl-CoA + Succinate (R13035, EC 2.8.3.-). Catalysed by glutaryl-CoA transferase: PSH84_00790.
Crotonoyl-CoA => (S)-3-Hydroxybutanoyl-CoA. (S)-3-Hydroxybutanoyl-CoA <=> Crotonoyl-CoA + H2O (R03026, EC 4.2.1.17). Catalysed by 3-hydroxyacyl-CoA dehydrogenase / enoyl-CoA hydratase / 3-hydroxybutyryl-CoA epimerase / enoyl-CoA isomerase: fadB (PSH84_13960).
(S)-3-Hydroxybutanoyl-CoA <=> Acetoacetyl-CoA. (S)-3-Hydroxybutanoyl-CoA + NAD+ <=> Acetoacetyl-CoA + NADH + H+ (R01975, EC 1.1.1.35). Catalysed by 3-hydroxyacyl-CoA dehydrogenase / enoyl-CoA hydratase / 3-hydroxybutyryl-CoA epimerase / enoyl-CoA isomerase: fadB.
Acetoacetyl-CoA => Acetyl-CoA. 2 Acetyl-CoA <=> CoA + Acetoacetyl-CoA (R00238, EC 2.3.1.9). Catalysed by acetyl-CoA C-acetyltransferase: PSH84_04880.
[Dihydrolipoyllysine-residue succinyltransferase] S-glutaryldihydrolipoyllysine => Glutaryl-CoA. Glutaryl-CoA + Enzyme N6-(dihydrolipoyl)lysine <=> CoA + [Dihydrolipoyllysine-residue succinyltransferase] S-glutaryldihydrolipoyllysine (R02571, EC 2.3.1.61). Catalysed by 2-oxoglutarate dehydrogenase E2 component (dihydrolipoamide succinyltransferase): odhB (PSH84_04205).
Enzyme N6-(dihydrolipoyl)lysine => Enzyme N6-(lipoyl)lysine. Enzyme N6-(dihydrolipoyl)lysine + NAD+ <=> Enzyme N6-(lipoyl)lysine + NADH + H+ (R07618, EC 1.8.1.4). Catalysed by dihydrolipoyl dehydrogenase: lpdA (PSH84_04210), lpdA (PSH84_28540).

This pathway is Lysine degradation - Pseudomonas beijingensis.
KEGG pathway pbej00310
Class: Metabolism > Amino acid metabolism

## Modules complete in this genome
Lysine degradation, bacteria, L-lysine => glutarate => succinate/acetyl-CoA (M00957)
